Folate Metabolism in Chryseobacterium hominis DSM 19326
Subsystem of EMBL GEMs Chryseobacterium hominis DSM 19326, a genome-scale metabolic model of Chryseobacterium hominis DSM 19326. It holds 10 reactions and 7 genes.
The model file names no subsystems; reactions are grouped by the subsystem or pathway that their identifiers have in BiGG, VMH, KEGG or MetaCyc, so a group may be only a fragment of its pathway.

1. Glycolaldehyde dehydrogenase (GCALDD), EC 1.2.1.21
   Glycolaldehyde + H2O + NAD+ → Glycolate + 2 H+ + NADH  (cytosol)

2. 2-amino-4-hydroxy-6-hydroxymethyldihydropteridine diphosphokinase (HPPK)
   ATP + 2 Amino 4 hydroxy 6 hydroxymethyl 7 8 dihydropteridine → AMP + H+ + 2 Amino 4 hydroxy 6 hydroxymethyl 7 8 dihydropteridine diphosphate  (cytosol)
   Genes: WP_089771005.1

3. Dihydropteroate synthase (FOLD3), EC 2.5.1.15
   4-Aminobenzoate + 2 Amino 4 hydroxy 6 hydroxymethyl 7 8 dihydropteridine diphosphate → Dihydropteroate + Diphosphate  (cytosol)
   Genes: WP_089770817.1

4. Methylenetetrahydrofolate dehydrogenase (NADP) (MTHFD), EC 1.5.1.5
   5,10-Methylenetetrahydrofolate + NADP+ ⇌ 5,10-Methenyltetrahydrofolate + NADPH  (cytosol)
   Genes: WP_089769938.1

5. Methenyltetrahydrofolate cyclohydrolase (MTHFC), EC 3.5.4.9
   H2O + 5,10-Methenyltetrahydrofolate ⇌ 10-Formyltetrahydrofolate + H+  (cytosol)
   Genes: WP_089769938.1

6. Tetrahydrofolate aminomethyltransferase (THFAT), EC 2.1.2.10
   H2O + 5,10-Methenyltetrahydrofolate → 5-Formyltetrahydrofolate + H+  (cytosol)
   Genes: WP_089768558.1

7. Aminomethyltransferase (FOMETRi), EC 2.1.2.10
   5-Formyltetrahydrofolate + H+ → H2O + 5,10-Methenyltetrahydrofolate  (cytosol)
   Genes: WP_089768792.1

8. 5 10 methylenetetrahydrofolatereductase  NADPH (MTHFR3), EC 1.5.1.20
   2 H+ + 5,10-Methylenetetrahydrofolate + NADPH → 5-Methyltetrahydrofolate + NADP+  (cytosol)
   Genes: WP_089769399.1

9. Dihydrofolate reductase (DHFOR2)
   7,8-Dihydrofolate + NADP+ ⇌ NADPH + Folate  (cytosol)
   Genes: WP_089770706.1

10. Folate reductase (FOLR2), EC 1.5.1.3
   NADPH + Folate → 7,8-Dihydrofolate + NADP+  (cytosol)
   Genes: WP_089770706.1

Genes: WP_089770706.1, WP_089770817.1, WP_089768792.1, WP_089771005.1, WP_089769938.1, WP_089769399.1, WP_089768558.1